Glycerolipid metabolism - Thalassospira tepidiphila
KEGG pathway ttb00561
Organism: Thalassospira tepidiphila (Prokaryotes > Bacteria > Alphaproteobacteria > Thalassospira)
Derived from the reference map by orthology, which does not show that the pathway is active here.
Only part of this genome's gene assignments is listed here.
Class: Metabolism > Lipid metabolism

[Reactions]
- Glycerol => sn-Glycerol 3-phosphate. ATP + Glycerol <=> ADP + sn-Glycerol 3-phosphate (R00847, EC 2.7.1.30). Catalysed by glycerol kinase: glpK1 (MACH01_10810).
- Acyl phosphate + sn-Glycerol 3-phosphate => 1-Acyl-sn-glycerol 3-phosphate. Acyl phosphate + sn-Glycerol 3-phosphate <=> 1-Acyl-sn-glycerol 3-phosphate + Orthophosphate (R12241, EC 2.3.1.275). Catalysed by acyl phosphate:glycerol-3-phosphate acyltransferase: plsY (MACH01_19120).
- 1,2-Diacyl-sn-glycerol => 1,2-Diacyl-3-alpha-D-glucosyl-sn-glycerol. UDP-glucose + 1,2-Diacyl-sn-glycerol <=> UDP + 1,2-Diacyl-3-alpha-D-glucosyl-sn-glycerol (R10850, EC 2.4.1.337). Catalysed by 1,2-diacylglycerol 3-alpha-glucosyltransferase/glucuronosyltransferase: MACH01_06480.
- D-Glyceraldehyde <=> D-Glycerate. D-Glyceraldehyde + NAD+ + H2O <=> D-Glycerate + NADH + H+ (R01752, EC 1.2.1.3). Catalysed by aldehyde dehydrogenase (NAD+): MACH01_08340, MACH01_16420, MACH01_32250.
- Acyl-[acyl-carrier protein] => Acyl phosphate. Acyl-[acyl-carrier protein] + Orthophosphate <=> Acyl phosphate + Acyl-carrier protein (R12240, EC 2.3.1.274). Catalysed by phosphate acyltransferase: plsX (MACH01_16740).
